Isoleucine, leucine, valine biosynthesis in Maioricimonas rarisocia Mal4

Genome GCF_007747795.1 (Planctomycetota); 10 of 11 orthologous groups present.

- IlvA, Threonine deaminase (COG1171; EC 4.3.1.19): Mal4_RS03000 (WP_145367007.1, 335 aa)
  L-threonine = 2-oxobutanoate + NH4(+)
- IlvB, Acetolactate synthase large subunit (COG0028; EC 2.2.1.6): Mal4_RS03285 (WP_197444049.1, 605 aa)
  2 pyruvate + H(+) = (2S)-2-acetolactate + CO2
- IlvH, Acetolactate synthase small subunit (COG0440; EC 2.2.1.6): Mal4_RS17105 (WP_145370396.1, 172 aa)
  2 pyruvate + H(+) = (2S)-2-acetolactate + CO2
- IlvC, Ketol-acid reductoisomerase (COG0059; EC 1.1.1.86): Mal4_RS17100 (WP_145370395.1, 334 aa)
  (1) (2R)-2,3-dihydroxy-3-methylbutanoate + NADP(+) = (2S)-2-acetolactate + NADPH + H(+). (2) (2R,3R)-2,3-dihydroxy-3-methylpentanoate + NADP(+) = (S)-2-ethyl-2-hydroxy-3-oxobutanoate + NADPH + H(+)
- IlvD, Dihydroxyacid dehydratase (COG0129; EC 4.2.1.9): Mal4_RS02425 (WP_145366902.1, 661 aa), Mal4_RS14005 (WP_145369831.1, 565 aa)
  (2R)-2,3-dihydroxy-3-methylbutanoate = 3-methyl-2-oxobutanoate + H2O
- LeuA, Isopropylmalate synthase (COG0119; EC 2.3.3.13): Mal4_RS05180 (WP_145367402.1, 537 aa), Mal4_RS10790 (WP_145369210.1, 417 aa), Mal4_RS12600 (WP_145369579.1, 525 aa)
  3-methyl-2-oxobutanoate + acetyl-CoA + H2O = (2S)-2-isopropylmalate + CoA + H(+)
- LeuC, 3-isopropylmalate dehydratase large subunit (COG0065; EC 4.2.1.33): Mal4_RS25860 (WP_145372208.1, 473 aa)
  (2R,3S)-3-isopropylmalate = (2S)-2-isopropylmalate
- LeuD, 3-isopropylmalate dehydratase small subunit (COG0066; EC 4.2.1.33): Mal4_RS25865 (WP_145372209.1, 197 aa)
  (2R,3S)-3-isopropylmalate = (2S)-2-isopropylmalate
- IlvE, Branched-chain amino acid aminotransferase (COG0115; EC 2.6.1.42): Mal4_RS01600 (WP_145366753.1, 286 aa), Mal4_RS05855 (WP_197444139.1, 294 aa), Mal4_RS15315 (WP_145370078.1, 308 aa)
  L-leucine + 2-oxoglutarate = 4-methyl-2-oxopentanoate + L-glutamate
- AspB, Alanine aminotransferase (COG0436; EC 2.6.1.2): Mal4_RS12310 (WP_145369525.1, 411 aa), Mal4_RS12950 (WP_145369642.1, 371 aa), Mal4_RS14110 (WP_145369852.1, 410 aa), Mal4_RS21955 (WP_145371287.1, 422 aa), Mal4_RS24535 (WP_145371966.1, 397 aa)
  L-alanine + 2-oxoglutarate = pyruvate + L-glutamate
Not found in this genome: TyrB (COG1448)
